5-methoxycarbonylmethyl-2-thiouridine-tRNA biosynthesis in Ceriodaphnia reticulata

Class: tRNA modification. Proteins placed by automatic annotation (unreviewed entries).

Member: tRNA carboxymethyluridine synthase (EC 2.3.1.311). Genes: EOG090X02DF (A0A4Y7LY74)
  uridine(34) in tRNA + acetyl-CoA + S-adenosyl-L-methionine + H2O = 5-(carboxymethyl)uridine(34) in tRNA + 5'-deoxyadenosine + L-methionine + CoA + 2 H(+) [RHEA:61020]
